Nitrogen metabolism - Desulfotalea psychrophila
KEGG pathway dps00910
Organism: Desulfotalea psychrophila (Prokaryotes > Bacteria > Thermodesulfobacteriota > Desulfotalea)
Genes are placed on KEGG's reference pathway by orthology. The organism may not use every step.
Class: Metabolism > Energy metabolism

[Reactions]
  Nitrite => Ammonia. Ammonia + 2 H2O + 6 Ferricytochrome c <=> Nitrite + 6 Ferrocytochrome c + 6 H+ (R05712, EC 1.7.2.2). Catalysed by nitrite reductase (cytochrome c-552): DP0344; cytochrome c nitrite reductase small subunit: DP0343.
  Ammonia => L-Glutamine. ATP + L-Glutamate + Ammonia <=> ADP + Orthophosphate + L-Glutamine (R00253, EC 6.3.1.2). Catalysed by glutamine synthetase: DP0930.
  L-Glutamate <=> Ammonia. L-Glutamate + NAD+ + H2O <=> 2-Oxoglutarate + Ammonia + NADH + H+ (R00243, EC 1.4.1.3). Catalysed by glutamate dehydrogenase (NAD(P)+): DP1198.
  L-Glutamate <=> Ammonia. L-Glutamate + NADP+ + H2O <=> 2-Oxoglutarate + Ammonia + NADPH + H+ (R00248, EC 1.4.1.13, 1.4.1.3, 1.4.1.4). Catalysed by glutamate dehydrogenase (NAD(P)+): DP1198; glutamate dehydrogenase (NADP+): DP2840; glutamate synthase (NADPH) large chain: DP2623; glutamate synthase (NADPH) small chain: DP0632.
  L-Glutamine => L-Glutamate. 2 L-Glutamate + NADP+ <=> L-Glutamine + 2-Oxoglutarate + NADPH + H+ (R00114, EC 1.4.1.13). Catalysed by glutamate synthase (NADPH) large chain: DP2623; glutamate synthase (NADPH) small chain: DP0632.
  CO2 => HCO3-. HCO3- + H+ <=> CO2 + H2O (R10092, EC 4.2.1.1). Catalysed by carbonic anhydrase: DP0850, DP0937.
  Hydroxylamine => Ammonia. Ammonia + NAD+ + H2O <=> Hydroxylamine + NADH + H+ (R00143, EC 1.7.99.1). Catalysed by hydroxylamine reductase: DP0742, DP1225, DP1226.
  2-Nitropropane => Nitrite. Ethylnitronate + Oxygen + Reduced FMN <=> Acetaldehyde + Nitrite + FMN + H2O (R00025, EC 1.13.12.16). Catalysed by nitronate monooxygenase: DP0572.
